Organism: Novosphingobium sediminicola. Proteins placed by automatic annotation (unreviewed entries).

Member: tRNA (guanine(46)-N(7))-methyltransferase (EC 2.1.1.33). Genes: trmB (GGR38_003337, A0A7W6CKL6)
  guanosine(46) in tRNA + S-adenosyl-L-methionine = N(7)-methylguanosine(46) in tRNA + S-adenosyl-L-homocysteine [RHEA:42708]

Pathway: N(7)-methylguanine-tRNA biosynthesis (trna modification) in Novosphingobium sediminicola.
